Vesicle trafficking > post-Golgi trafficking > vesicle tethering > HOPS/CORVET tethering complexes
Pisum sativum, MapMan bin assignment (PLAZA 5.0)

Identifier: 22.3.4.9
Parent bin: Vesicle trafficking > post-Golgi trafficking > vesicle tethering
Child terms with annotated genes: Vesicle trafficking > post-Golgi trafficking > vesicle tethering > HOPS/CORVET tethering complexes > component VPS11 (1); Vesicle trafficking > post-Golgi trafficking > vesicle tethering > HOPS/CORVET tethering complexes > component VPS16/VCL1 (1); Vesicle trafficking > post-Golgi trafficking > vesicle tethering > HOPS/CORVET tethering complexes > component VPS18 (1); Vesicle trafficking > post-Golgi trafficking > vesicle tethering > HOPS/CORVET tethering complexes > component VPS33 (1); Vesicle trafficking > post-Golgi trafficking > vesicle tethering > HOPS/CORVET tethering complexes > HOPS-specific component VPS39 (2); Vesicle trafficking > post-Golgi trafficking > vesicle tethering > HOPS/CORVET tethering complexes > HOPS-specific component VPS41/VAM2 (1); Vesicle trafficking > post-Golgi trafficking > vesicle tethering > HOPS/CORVET tethering complexes > CORVET-specific component VPS3 (1); Vesicle trafficking > post-Golgi trafficking > vesicle tethering > HOPS/CORVET tethering complexes > CORVET-specific component VPS8 (1)

Vesicle trafficking > post-Golgi trafficking > vesicle tethering > HOPS/CORVET tethering complexes > component VPS11 (1):
Psat6g013160

Vesicle trafficking > post-Golgi trafficking > vesicle tethering > HOPS/CORVET tethering complexes > component VPS16/VCL1 (1):
- Psat5g185680

Vesicle trafficking > post-Golgi trafficking > vesicle tethering > HOPS/CORVET tethering complexes > component VPS18 (1):
- Psat2g144400

Vesicle trafficking > post-Golgi trafficking > vesicle tethering > HOPS/CORVET tethering complexes > component VPS33 (1):
- Psat6g180120

Vesicle trafficking > post-Golgi trafficking > vesicle tethering > HOPS/CORVET tethering complexes > HOPS-specific component VPS39 (2):
- Psat2g159680
- Psat4g092560

Vesicle trafficking > post-Golgi trafficking > vesicle tethering > HOPS/CORVET tethering complexes > HOPS-specific component VPS41/VAM2 (1):
Psat7g191520

Vesicle trafficking > post-Golgi trafficking > vesicle tethering > HOPS/CORVET tethering complexes > CORVET-specific component VPS3 (1):
- Psat4g204440

Vesicle trafficking > post-Golgi trafficking > vesicle tethering > HOPS/CORVET tethering complexes > CORVET-specific component VPS8 (1):
- Psat4g164000
